Organism: Chryseobacterium cheonjiense. Proteins placed by automatic annotation (unreviewed entries).

Sub-pathway: AMP from ADP
Step 1 of 1: adenylate kinase (EC 2.7.4.3). Genes: adk (HHL20_18425, A0A7Y0FK65)
  AMP + ATP = 2 ADP [RHEA:12973]

Sub-pathway: AMP from adenine
Step 1 of 1: adenine phosphoribosyltransferase (EC 2.4.2.7). Genes: apt (HHL20_13990, A0A7Y0A873)
  AMP + diphosphate = 5-phospho-alpha-D-ribose 1-diphosphate + adenine [RHEA:16609]

Pathway: AMP biosynthesis via salvage pathway (purine metabolism) in Chryseobacterium cheonjiense.
